Organism: Cucumis sativus L.
Source: MapMan bin assignment (PLAZA 5.0)

Genes assigned to this bin (3):
- CsaV3_7G002160
- CsaV3_3G010020
- CsaV3_3G009610

MapMan bin: Vesicle trafficking > post-Golgi trafficking > coat protein recruiting > ARF-GTPase guanyl-nucleotide exchange > ARF-GEF factor (BIG)
Identifier: 22.3.2.2.2
Parent bin: Vesicle trafficking > post-Golgi trafficking > coat protein recruiting > ARF-GTPase guanyl-nucleotide exchange
